EMBL GEMs Solimonas soli DSM 21787: Methylglyoxal Metabolism
Organism: Solimonas soli DSM 21787
4 reactions and 6 genes.
The model file names no subsystems; reactions are grouped by the subsystem or pathway that their identifiers have in BiGG, VMH, KEGG or MetaCyc, so a group may be only a fragment of its pathway.

1. Methylglyoxal synthase (MGSA), EC 4.2.3.3
   Dihydroxyacetone phosphate → Methylglyoxal + Phosphate  (cytosol)
   Genes: none (spontaneous)

2. Aldose reductase (methylglyoxal) (ALR2), EC 1.1.1.-
   H+ + Methylglyoxal + NADPH → Acetol + NADP+  (cytosol)
   Genes: WP_028080763.1 or WP_051361948.1

3. Lactoylglutathione lyase (LGTHL), EC 4.4.1.5
   Reduced glutathione + Methylglyoxal → (R)-S-Lactoylglutathione  (cytosol)
   Genes: WP_028079816.1 or WP_028079872.1

4. Hydroxyacylglutathione hydrolase (GLYOX), EC 3.1.2.6
   H2O + (R)-S-Lactoylglutathione → Reduced glutathione + H+ + D-Lactate  (cytosol)
   Genes: WP_028081408.1 or WP_028081932.1

Genes: WP_028080763.1, WP_051361948.1, WP_028081408.1, WP_028081932.1, WP_028079816.1, WP_028079872.1